EMBL GEMs Methyloceanibacter caenitepidi Gela4: Reactions with no subsystem
Organism: Methyloceanibacter caenitepidi Gela4
14 reactions and 5 genes.

- Glutaredoxin (oxidized) + 2 Reduced glutathione → Glutaredoxin (reduced) + Oxidized glutathione in the cytosol. Glutaredoxin reductase (EC 1.8.4.2), encoded by WP_045366541.1.
- 2 Reduced glutathione + S-Sulfo-L-cysteine ⇌ L-Cysteine + Oxidized glutathione + H+ + Sulfite in the cytosol. SCYSSL, no gene assigned.
- 0.000215957 10-Formyltetrahydrofolate + 0.497466 L-Alanine + 0.000215957 S-Adenosyl-L-methionine + 0.286451 L-Arginine + 0.233442 L-Asparagine + 0.233442 L-Aspartate + 52.4155 ATP + 0.00504062 Calcium + 0.00504062 Chloride + 0.000557809 CoA + 9.68419e-05 Co2+ + 0.129292 CTP + 0.000686609 Cu2+ + 0.0886878 L-Cysteine + 0.0253397 DATP + 0.0261638 DCTP + 0.0261638 DGTP + 0.0253397 DTTP + 0.000215957 FAD + 0.00650293 Fe2+ + 0.00756142 Fe3+ + 0.254849 L-Glutamine + 0.254849 L-Glutamate + 0.59329 Glycine + 0.208303 GTP + 47.0666 H2O + 0.0917461 L-Histidine + 0.281354 L-Isoleucine + 0.189029 Potassium + 0.436303 L-Leucine + 0.332324 L-Lysine + 0.148832 L-Methionine + 0.00840103 Magnesium + 0.000215957 5,10-Methylenetetrahydrofolate + 0.000669178 Mn2+ + 9.68419e-05 Menaquinol 8 + 0.00177318 NAD+ + 0.000432883 NADP+ + 0.179414 L-Phenylalanine + 0.214074 L-Proline + 0.000215957 Pyridoxal 5'-phosphate + 0.000215957 Riboflavin + 0.208977 L-Serine + 0.004201 Sulfate + 0.000215957 5,6,7,8-Tetrahydrofolate + 0.000215957 Thiamine diphosphate + 0.245675 L-Threonine + 0.0550478 L-Tryptophan + 0.133541 L-Tyrosine + 0.0968419 Undecaprenyl-diphospho-N-acetylmuramoyl-(N-acetylglucosamine)-L-ala-D-glu-meso-2,6-diaminopimeloyl-D-ala-D-ala + 0.139553 UTP + 0.409798 L-Valine + 0.000330231 Zinc → 52.2462 ADP + 52.2462 H+ + 52.242 Phosphate + 0.749462 Diphosphate in the cytosol. Biomass reaction, no gene assigned.
- H+ + Bicarbonate ⇌ Carbonic acid in the cytosol. Carboxylic acid dissociation, no gene assigned.
- Acetoacetyl-CoA + H+ + NADH ⇌ NAD+ + S 3 Hydroxybutyryl CoA in the cytosol. 3 hydroxyacyl CoA dehydrogenase  acetoacetyl CoA, encoded by WP_045369019.1.
- S 3 Hydroxybutyryl CoA ⇌ Crotonoyl-CoA + H2O in the cytosol. 3 hydroxyacyl CoA dehydratase  3 hydroxybutanoyl CoA, no gene assigned.
- (S)-2-Acetolactate + H+ + NADPH → (R)-2,3-Dihydroxy-3-methylbutanoate + NADP+ in the cytosol. Acetohydroxy acid isomeroreductase (EC 1.1.1.86), encoded by WP_045366407.1.
- 3-Oxohexanoyl-CoA + CoA → Acetyl-CoA + Butanoyl-CoA in the cytosol. 3-ketoacyl-CoA thiolase (EC 2.3.1.9), encoded by WP_045369787.1.
- 3-Oxooctanoyl-CoA + CoA → Acetyl-CoA + Hexanoyl-CoA (n-C6:0CoA) in the cytosol. 3-ketoacyl-CoA thiolase (EC 2.3.1.9), encoded by WP_045369787.1.
- 3-Oxodecanoyl-CoA + CoA → Acetyl-CoA + Octanoyl-CoA (n-C8:0CoA) in the cytosol. 3-ketoacyl-CoA thiolase (EC 2.3.1.9), encoded by WP_045369787.1.
- 3-Oxododecanoyl-CoA + CoA → Acetyl-CoA + Decanoyl-CoA (n-C10:0CoA) in the cytosol. 3-ketoacyl-CoA thiolase (EC 2.3.1.9), encoded by WP_045369787.1.
- 3-Oxotetradecanoyl-CoA + CoA → Acetyl-CoA + Dodecanoyl-CoA (n-C12:0CoA) in the cytosol. 3-ketoacyl-CoA thiolase (EC 2.3.1.9), encoded by WP_045369787.1.
- 3-Oxohexadecanoyl-CoA + CoA → Acetyl-CoA + Tetradecanoyl-CoA (n-C14:0CoA) in the cytosol. 3-ketoacyl-CoA thiolase (EC 2.3.1.9), encoded by WP_045369787.1.
- L-Glutamate + N-Succinyl-2-L-amino-6-oxoheptanedioate → 2-Oxoglutarate + N-Succinyl-LL-2,6-diaminoheptanedioate in the cytosol. Succinyldiaminopimelate transaminase (EC 2.6.1.17), encoded by WP_045364844.1.

Genes: WP_045366541.1, WP_045369019.1, WP_045366407.1, WP_045369787.1, WP_045364844.1